A KEGG organism pathway
Organism: Monodelphis domestica (gray short-tailed opossum) (Eukaryotes > Animals > Mammals > Didelphimorphia) (part 1 of 2)
The steps and any description are KEGG's general ones. This genome's genes are matched to them by orthology.

Interactions and regulation (reference wiring, genes placed by orthology)
- Key: -> activation, -| inhibition, => induced expression, =| repressed expression, --- binding, -+- dissociation, ..> indirect effect, -/- lost interaction, ... state change.
- Testosterone -> AR
- Dihydrotestosterone -> AR
- the complex of AR + HSP90AA1/HSP90AB1/HSP90B1 -> AR
- Progesterone/Flutamide/Estradiol-17beta -> AR
- Cholesterol --- SHH
- SHH -| PTCH1
- PTCH1 -| SMO
- SMO -> SUFU
- SUFU -/- GLI2/GLI3
- GLI2/GLI3 => BMP2/BMP4; WNT1 group (WNT1, WNT2, WNT2B, WNT3, WNT3A, WNT4, WNT5A, WNT5B, WNT6, WNT7B, WNT7A, WNT8B, WNT8A, WNT9A, WNT9B, WNT10A, WNT11, WNT16); HHIP; PTCH1/PTCH2
- JAG1/JAG2 -> NOTCH1 group (NOTCH1, NOTCH2, NOTCH3, NOTCH4)
- NOTCH1 group => ERBB2; HES1 group (HES1, HES4, HES5, 100027956 [HES5]); HEY1/HEYL/HEY2; FLT4
- DLL3/DLL4/DLL1 -> NOTCH1 group
- Fumarate -| EGLN3/EGLN1/EGLN2
- EGLN3/EGLN1/EGLN2 -/- HIF1A/EPAS1
- HIF1A/EPAS1 => SLC2A1; VEGFA group (VEGFA, VEGFB, PGF, VEGFD, VEGFC); PDGFB; TGFB1/TGFB2/TGFB3; TGFA
- HIF1A/EPAS1 --- ARNT/ARNT2; EP300/CREBBP
- the complex of ELOB + ELOC + VHL + CUL2 + RBX1 -/- HIF1A/EPAS1
- Acrolein -| KEAP1
- KEAP1 -| NFE2L2
- NFE2L2 => HMOX1/100030714 [HMOX1]; NQO1; GSTM1 group (GSTM1, GSTT2B, MGST1, GSTA3, GSTA4, MGST3, GSTM3, MGST2, GSTP1, 100022188 [GST], 100014035 [GST], 100022164 [GST], 100016934 [GST], 100015886 [GST]); TXNRD1/TXNRD3
- 4-Hydroxynonenal -| KEAP1
- Superoxide -| KEAP1
- Hydrogen peroxide -| KEAP1
- Hydroperoxyl radical -| KEAP1
- Hydroxyl radical -| KEAP1
- FADD -> CASP18/CASP8
- CASP18/CASP8 -> BID
- BID ..> CYCS/100026811 [CYC]
- CYCS/100026811 [CYC] -> CASP9
- CYCS/100026811 [CYC] --- APAF1
- CASP9 -> CASP3/CASP7/654275 [CASP3]
- TGFB1/TGFB2/TGFB3 -> the complex of TGFBR1 + TGFBR2
- the complex of TGFBR1 + TGFBR2 -/- SMAD2/SMAD3
- SMAD2/SMAD3 --- SMAD4
- CASP3/654275 [CASP3] -> DCC
- DCC -/- the complex of CASP9 + APPL1
- the complex of CASP9 + APPL1 -/- CASP3/654275 [CASP3]
- KIF7 --- SUFU
- Nitric oxide -| KEAP1
- BCL2L1 -| BAX; BAK1
- BAK1 -> CYCS/100026811 [CYC]
- BAX -> CYCS/100026811 [CYC]
- BAD -| BCL2
- BCL2 -| BAX
- BBC3 -| BCL2
- BCL2L11 -| BCL2
- MECOM -> the complex of CTBP1/CTBP2 + HDAC2/HDAC1
- WNT1 group -> the complex of FZD1 group (FZD1, FZD7, FZD2, FZD3, FZD4, FZD5, FZD8, FZD6, FZD10, FZD9) + LRP6/LRP5L/LRP5
- the complex of FZD1 group + LRP6/LRP5L/LRP5 -> DVL1/DVL3/DVL2
- DVL1/DVL3/DVL2 -| GSK3B
- GSK3B -/- CTNNB1
- CTNNB1 -> TCF7 group (TCF7, TCF7L1, TCF7L2, LEF1)
- TCF7 group => BIRC5; MYC; CCND1
- F2 -> F2R group (F2R, LPAR1, LPAR2, LPAR3, LPAR4, LPAR5, LPAR6, AGTR1, 100015541 [F2RL3], 100015642 [F2RL3], 103103209 [LPAR1]); CXCR4
- AGT -> F2R group; CXCR4
- FRAT2 --- DVL1/DVL3/DVL2
- RUNX1/MECOM -> the complex of CTBP1/CTBP2 + HDAC2/HDAC1
- Prostaglandin E2 -> PTGER1 group (PTGER1, PTGER2, PTGER3, PTGER4, 103105351 [PTGER3])
- CXCL12 -> CXCR4
- 1-Acyl-sn-glycerol 3-phosphate -> F2R group; CXCR4
- CDKN2A -/- MDM2/103092862 [MDM2]
- MDM2/103092862 [MDM2] -| TP53
- TP53 -/- CDKN1A; GADD45G/GADD45A/GADD45B; BAK1; POLK; BAX; DDB2/100021792 [DDB2]
- CDKN1A -| the complex of CCND1/CCND2/CCND3 + CDK6
- the complex of CCND1/CCND2/CCND3 + CDK6 phosphorylates RB1
- RB1 -+- E2F1/E2F2/E2F3
- COL4A1 group (COL4A1, COL4A4, COL4A2, COL4A5, COL4A3, LAMA1, LAMA2, LAMA3, LAMA5, LAMA4, LAMB1, LAMB2, LAMB3, LAMB4, LAMC1, LAMC2, LAMC3, FN1, 100619627 [LAMB2]) -> the complex of ITGB1 + ITGA2 group (ITGA2, ITGA2B, ITGA3, ITGA6, ITGAV)
- the complex of ITGB1 + ITGA2 group -> PTK2
- PTK2 -> PIK3CA group (PIK3CA, PIK3CB, PIK3CD, PIK3R1, PIK3R2, PIK3R3)
- PIK3CA group -> Phosphatidylinositol-3,4,5-trisphosphate
- Phosphatidylinositol-3,4,5-trisphosphate -> AKT2/AKT1/AKT3
- AKT2/AKT1/AKT3 -| GSK3B; CASP9; BAD; FOXO1; CDKN1B; CDKN1A (phosphorylation)
- AKT2/AKT1/AKT3 -> CHUK/IKBKB/IKBKG; MTOR; MDM2/103092862 [MDM2] (phosphorylation)
- CHUK/IKBKB/IKBKG phosphorylates NFKBIA
- NFKBIA -+- NFKB1/NFKB2/RELA
- NFKB1/NFKB2/RELA => PTGS2; NOS2; BCL2; BIRC2 group (BIRC2, XIAP, BIRC7, 100010741 [BIRC2_3]); BCL2L1; TRAF1 group (TRAF1, TRAF2, TRAF3, TRAF4, TRAF5, TRAF6); CCND1
- MTOR -> RPS6KB2/RPS6KB1/100011566 [RPS6KB] (phosphorylation)
- BAD -| BCL2L1
- F2 -> BDKRB1 group (BDKRB1, BDKRB2, EDNRA, EDNRB)
- BDKRB1 group -> GNAQ/GNA11
- GNAQ/GNA11 -> PLCB4 group (PLCB4, PLCB1, PLCB2, PLCB3)
- PLCB4 group -> D-myo-Inositol 1,4,5-trisphosphate; Diacylglycerol; Calcium cation
- Calcium cation -> RASGRP1/RASGRP3/RASGRP4
- RASGRP1/RASGRP3/RASGRP4 -> KRAS group (KRAS, HRAS, NRAS, 100022523 [NRAS])
- KRAS group -> ARAF/BRAF/RAF1; PIK3CA group; RASSF1; RALGDS
- ARAF/BRAF/RAF1 -> MAP2K1/MAP2K2 (phosphorylation)
- MAP2K1/MAP2K2 -> MAPK1/MAPK3 (phosphorylation)
- MAPK1/MAPK3 -> JUN; FOS; MYC; ETS1; RPS6KA5 (phosphorylation)
- MYC => VEGFA group; IL8; MMP1/MMP2/MMP9; CCND1
- FOS => VEGFA group; IL8; MMP1/MMP2/MMP9; CCND1
- JUN => VEGFA group; IL8; MMP1/MMP2/MMP9; CCND1
- RPS6KA5 => MYC
- ETS1 => VEGFA group; MMP1/MMP2/MMP9; IL8; CCND1
- RASSF1 -/- STK4; CCND1
- RALGDS -> RALA/RALB; RAC1 group (RAC1, RAC2, RAC3, RHOA)
- RAC1 group ..> MAPK9/MAPK10
- RALA/RALB -> RALBP1; PLD1/PLD2
- PLD1/PLD2 -> Phosphatidate
- RALBP1 -| CDC42 group (CDC42, RAC1, RAC2, RAC3, 100009767 [CDC42])
- Diacylglycerol -> PRKCA/PRKCB; RASGRP1/RASGRP3/RASGRP4
- KNG1 -> BDKRB1 group
- EDN1 -> BDKRB1 group
- ABL1 -> STAT5A/STAT5B; GRB2
- ABL1 -> the complex of CRK/CRKL + CBL (phosphorylation)
- the complex of CRK/CRKL + CBL -> PIK3CA group
- STAT5A/STAT5B => BCL2L1; PIM1/PIM2
- GRB2 -> SOS1/SOS2
- SOS1/SOS2 -> KRAS group
- PTEN -/- Phosphatidylinositol-3,4,5-trisphosphate
- NKX3-1 -/- AKT2/AKT1/AKT3
- CDKN2A -/- the complex of CCND1/CCND2/CCND3 + CDK6
- TERT -> DNA
- the complex of MYC + MAX -| ZBTB17
- the complex of MYC + MAX => CKS1B/CKS2
- ZBTB17 => CDKN2B
- CDKN2B -| the complex of CCND1/CCND2/CCND3 + CDK6
- CKS1B/CKS2 -> the complex of SKP2 + SKP1/CUL1/RBX1
- the complex of SKP2 + SKP1/CUL1/RBX1 -| CDKN1B
- CDKN1B -| CCNE1/CCNE2/100030421 [CCNE]
- CCNE1/CCNE2/100030421 [CCNE] phosphorylates RB1
- AGT -> BDKRB1 group
- IL2 group (IL2, IL5, IL6, IL7, IL12A, IL12B, IL13, IL15, EPO, IFN7, IFN3, IFN4, IFN2, 100021419 [IFNA], 100021467 [IFNA], 100021368 [IFNA]) -> IL2RA group (IL2RA, IL2RB, IL2RG, IL3RA, IL4R, CSF2RB, IL5RA, IL6R, IL6ST, IL7R, IL12RB1, IL12RB2, IL13RA1, IL15RA, IL23R, EPOR, IFNAR2, IFNGR1, IFNGR2)
- IL2RA group -> JAK1/JAK2/JAK3
- JAK1/JAK2/JAK3 -> STAT3; STAT1; STAT5A/STAT5B; STAT4/STAT6 (phosphorylation)
- STAT3 => VEGFA group
- STAT1 => VEGFA group
- TGFA -> EGFR
- EGFR -> PIK3CA group; JAK1/JAK2/JAK3; PLCG1/PLCG2
- PLCG1/PLCG2 -> Diacylglycerol; Calcium cation
- PRKCA/PRKCB -> ARAF/BRAF/RAF1; ELK1
- PRKCA/PRKCB ..> KRAS group
- Calcium cation -> PRKCA/PRKCB; CALM3 group (CALM3, CALM1, CALM2, CALML4, 100015722 [CALM], 100022649 [CALM])
- CALM3 group -> CAMK2D group (CAMK2D, CAMK2G, CAMK2B, CAMK2A)
- CAMK2D group -> KRAS group (indirect effect)
- PDGFA/PDGFB -> PDGFRA/PDGFRB
- PDGFRA/PDGFRB -> PLCG1/PLCG2; GRB2; PIK3CA group
- IGF1 -> IGF1R
- IGF1R -> PLCG1/PLCG2; GRB2; PIK3CA group
- KITLG -> KIT
- KIT -> PIK3CA group; GRB2
- FLT3LG -> FLT3
- FLT3 -> PIK3CA group; GRB2
- EGF -> EGFR
- ERBB2 -> PIK3CA group; JAK1/JAK2/JAK3
- EML4/ALK -> JAK1/JAK2/JAK3; PIK3CA group
- EML4/ALK -> KRAS group (indirect effect)
- RASSF5 --- RASSF1
- HGF -> MET
- MET -> GRB2
- FGF1 group (FGF1, FGF2, FGF10, FGF6, FGF7, FGF5, FGF18, FGF16, FGF4, FGF8, FGF3, FGF17, FGF20, FGF22, FGF9, FGF19, FGF23) -> FGFR1 group (FGFR1, FGFR2, FGFR3, FGFR4)
- FGFR1 group -> GRB2
- NTRK1 group (NTRK1, TPM3, TPR, TFG) ..> KRAS group
- RET/NCOA4 ..> KRAS group
- RASSF1 -/- KRAS group
- DAPK3 group (DAPK3, DAPK2, DAPK1, 100023666 [DAPK], 100013020 [DAPK]) -/- MAPK1/MAPK3
- PAX8/PPARG --- RXRA/RXRB/RXRG
- Estradiol-17beta --- the complex of NCOA1/NCOA3 + FOS/JUN + ESR1/ESR2
- the complex of NCOA1/NCOA3 + FOS/JUN + ESR1/ESR2 => CCND1; MYC; PPARD
- ZBTB16/RARA => JUP; CCNA2/CCNA1
- JUP => PPARD; MYC; CCND1
- JUP --- TCF7 group
- PML/RARA -| SPI1
- PML/RARA => JUP; CCNA2/CCNA1
- SPI1 -/- CSF3R; CSF2RA; CSF1R
- RUNX1/RUNX1T1 -| SPI1; CEBPA
- RUNX1/RUNX1T1 => JUP
- RUNX1/RUNX1T1 -/- CSF1R
- CEBPA -/- CSF3R; IL6; E2F1/E2F2/E2F3; MYC
- RUNX1 -/- CSF1R
- EML4/ALK -> PLCG1/PLCG2
- Retinoate/9-cis-Retinoic acid -/- the complex of RARB + RXRA/RXRB/RXRG
- Estradiol-17beta --- ESR1/ESR2

Genes
- DCC (100010164): DCC netrin 1 receptor [K06765]
- CASP3 (654273): caspase 3 [K02187; EC 3.4.22.56]
- 654275: caspase-3-like protein 2 [K02187; EC 3.4.22.56]
- CASP9 (100027338): caspase 9 [K04399; EC 3.4.22.62]
- APPL1 (100010013): adaptor protein, phosphotyrosine interacting with PH domain and leucine zipper 1 [K08733]
- CDH1 (100027800): cadherin 1 [K05689]
- CTNNB1 (100022896): catenin beta 1 [K02105]
- CTNNA3 (100010936): catenin alpha 3 [K05691]
- CTNNA2 (100019630): catenin alpha 2 [K05691]
- CTNNA1 (100020276): catenin alpha 1 [K05691]
- AXIN1 (100016298): axin 1 [K02157]
- AXIN2 (100024610): axin 2 [K04385]
- APC (100013592): APC, WNT signaling pathway regulator [K02085]
- APC2 (100020785): APC2, WNT signaling pathway regulator [K02085]
- GSK3B (100012447): glycogen synthase kinase 3 beta [K03083; EC 2.7.11.26]
- TCF7 (100017589): transcription factor 7 (T-cell specific, HMG-box) [K02620]
- TCF7L1 (100030368): transcription factor 7 like 1 [K04490]
- TCF7L2 (100021451): transcription factor 7 like 2 [K04491]
- LEF1 (100011783): lymphoid enhancer binding factor 1 [K04492]
- BIRC5 (100031079): baculoviral IAP repeat containing 5 [K08731]
- MYC (100032344): v-myc avian myelocytomatosis viral oncogene homolog [K04377]
- CCND1 (100013257): cyclin D1 [K04503]
- WNT1 (100032741): Wnt family member 1 [K03209]
- WNT2 (100011991): Wnt family member 2 [K00182]
- WNT2B (100033140): Wnt family member 2B [K00182]
- WNT3 (100024702): Wnt family member 3 [K00312]
- WNT3A (100025651): Wnt family member 3A [K00312]
- WNT4 (100026048): Wnt family member 4 [K00408]
- WNT5A (100012859): Wnt family member 5A [K00444]
- WNT5B (100021212): Wnt family member 5B [K00444]
- WNT6 (100010861): Wnt family member 6 [K00445]
- WNT7B (100014091): Wnt family member 7B [K00572]
- WNT7A (100028905): Wnt family member 7A [K00572]
- WNT8B (100027787): Wnt family member 8B [K00714]
- WNT8A (100024816): Wnt family member 8A [K00714]
- WNT9A (100025627): Wnt family member 9A [K01064]
- WNT9B (100024657): Wnt family member 9B [K01064]
- WNT10A (100010973): Wnt family member 10A [K01357]
- WNT11 (100028529): Wnt family member 11 [K01384]
- WNT16 (100012964): Wnt family member 16 [K01558]
- FZD1 (100027981): frizzled class receptor 1 [K02432]
- FZD7 (100019281): frizzled class receptor 7 [K02432]
- FZD2 (100023490): frizzled class receptor 2 [K02235]
- FZD3 (100030835): frizzled class receptor 3 [K02329]
- FZD4 (100025855): frizzled class receptor 4 [K02354]
- FZD5 (100016198): frizzled class receptor 5 [K02375]
- FZD8 (100018016): frizzled class receptor 8 [K02375]
- FZD6 (100023959): frizzled class receptor 6 [K02376]
- FZD10 (100028967): frizzled class receptor 10 [K02842]
- FZD9 (100029447): frizzled class receptor 9 [K02842]
- LRP6 (100018443): LDL receptor related protein 6 [K03068]
- LRP5L (100022502): LDL receptor related protein 5 like [K03068]
- LRP5 (100012147): LDL receptor related protein 5 [K03068]
- DVL1 (100010047): dishevelled segment polarity protein 1 [K02353]
- DVL3 (100022768): dishevelled segment polarity protein 3 [K02353]
- DVL2 (100617787): dishevelled segment polarity protein 2 [K02353]
- FRAT2 (100022170): FRAT2, WNT signaling pathway regulator [K03096]
- F2 (100015821): coagulation factor II, thrombin [K01313; EC 3.4.21.5]
- AGT (100029465): angiotensinogen [K09821]
- F2R (100010071): coagulation factor II thrombin receptor [K03914]
- 100015541: proteinase-activated receptor 4-like [K04236]
- 100015642: proteinase-activated receptor 4-like [K04236]
- LPAR1 (100016607): lysophosphatidic acid receptor 1 [K04289]
- 103103209: lysophosphatidic acid receptor 1-A-like [K04289]
- LPAR2 (100014105): lysophosphatidic acid receptor 2 [K04291]
- LPAR3 (100012415): lysophosphatidic acid receptor 3 [K04294]
- LPAR4 (100020275): lysophosphatidic acid receptor 4 [K04275]
- LPAR5 (100015472): lysophosphatidic acid receptor 5 [K08390]
- LPAR6 (103102093): lysophosphatidic acid receptor 6 [K04273]
- AGTR1 (100017858): angiotensin II receptor type 1 [K04166]
- GNA12 (100010453): G protein subunit alpha 12 [K04346]
- GNA13 (100024566): G protein subunit alpha 13 [K04639]
- ARHGEF12 (100030904): Rho guanine nucleotide exchange factor 12 [K07532]
- ARHGEF11 (100023997): Rho guanine nucleotide exchange factor 11 [K12331]
- PLEKHG5 (100026753): pleckstrin homology and RhoGEF domain containing G5 [K19464]
- RHOA (100021110): ras homolog family member [K04513]
- ROCK1 (100618269): Rho associated coiled-coil containing protein kinase 1 [K04514; EC 2.7.11.39]
- ROCK2 (100032706): Rho associated coiled-coil containing protein kinase 2 [K17388; EC 2.7.11.39]
- CXCL12 (100016207): C-X-C motif chemokine ligand 12 [K10031]
- CXCR4 (100016627): C-X-C motif chemokine receptor 4 [K04189]
- GNAI1 (100013052): G protein subunit alpha i1 [K04630]
- GNAI3 (100030095): G protein subunit alpha i3 [K04630]
- GNAI2 (100032986): G protein subunit alpha i2 [K04630]
- PTGER1 (100026455): prostaglandin E receptor 1 [K04258]
- PTGER2 (100015803): prostaglandin E receptor 2 [K04259]
- PTGER3 (100029509): prostaglandin E receptor 3 [K04260]
- 103105351: prostaglandin E2 receptor EP3 subtype-like [K04260]
- PTGER4 (100018547): prostaglandin E receptor 4 [K04261]
- GNAS (100021523): GNAS complex locus [K04632]
- 100029582: guanine nucleotide-binding protein G(s) subunit alpha [K04632]
- ADCY1 (100030463): adenylate cyclase 1 [K08041; EC 4.6.1.1]
- ADCY2 (100013164): adenylate cyclase 2 [K08042; EC 4.6.1.1]
- ADCY3 (100025332): adenylate cyclase 3 [K08043; EC 4.6.1.1]
- ADCY4 (100030872): adenylate cyclase 4 [K08044; EC 4.6.1.1]
- ADCY5 (100019274): adenylate cyclase 5 [K08045; EC 4.6.1.1]
- ADCY7 (100013823): adenylate cyclase 7 [K08047; EC 4.6.1.1]
- ADCY8 (100026554): adenylate cyclase 8 [K08048; EC 4.6.1.1]
- ADCY9 (100013831): adenylate cyclase 9 [K08049; EC 4.6.1.1]
- PRKACB (100011211): protein kinase cAMP-activated catalytic subunit beta [K04345; EC 2.7.11.11]
- PRKACA (100026861): protein kinase cAMP-activated catalytic subunit alpha [K04345; EC 2.7.11.11]
- 100032298: cAMP-dependent protein kinase catalytic subunit alpha [K04345; EC 2.7.11.11]
- GNB1 (100010736): G protein subunit beta 1 [K04536]
- GNB2 (100017392): G protein subunit beta 2 [K04537]
- GNB3 (100013759): G protein subunit beta 3 [K07825]
- GNB4 (100013546): G protein subunit beta 4 [K04538]
- GNB5 (100031383): G protein subunit beta 5 [K04539]
- GNG3 (100010452): G protein subunit gamma 3 [K04540]
- GNG4 (100021132): G protein subunit gamma 4 [K04541]
- GNG5 (100011015): G protein subunit gamma 5 [K04542]
- GNG7 (100014687): G protein subunit gamma 7 [K04543]
- GNG8 (100016961): G protein subunit gamma 8 [K04544]
- GNG10 (100018189): G protein subunit gamma 10 [K04545]
- GNG12 (100016914): G protein subunit gamma 12 [K04347]
- GNG14 (100010184): guanine nucleotide-binding protein G(I)/G(S)/G(O) subunit gamma-7-like [K04347]
- GNG13 (100017439): G protein subunit gamma 13 [K04547]
- GNGT2 (100018838): G protein subunit gamma transducin 2 [K04549]
- COL4A1 (100023705): collagen type IV alpha 1 chain [K06237]
- COL4A4 (100021728): collagen type IV alpha 4 chain [K06237]
- COL4A2 (100023678): collagen type IV alpha 2 chain [K06237]
- COL4A5 (100025514): collagen alpha-5(IV) chain [K06237]
- COL4A3 (100021663): collagen type IV alpha 3 chain [K06237]
- LAMA1 (100015923): laminin subunit alpha 1 [K05637]
- LAMA2 (100030895): laminin subunit alpha 2 [K05637]
- LAMA3 (100011544): laminin subunit alpha 3 [K06240]
- LAMA5 (100026192): laminin subunit alpha 5 [K06240]
- LAMA4 (100029499): laminin subunit alpha 4 [K06241]
- LAMB1 (100010605): laminin subunit beta 1 [K05636]
- LAMB2 (100027514): laminin subunit beta 2 [K06243]
- 100619627: laminin subunit beta-2-like [K06243]
- LAMB3 (100021649): laminin subunit beta 3 [K06244]
- LAMB4 (100010505): laminin subunit beta 4 [K06245]
- LAMC1 (100023945): laminin subunit gamma 1 [K05635]
- LAMC2 (100023967): laminin subunit gamma 2 [K06246]
- LAMC3 (100015877): laminin subunit gamma 3 [K06247]
- FN1 (100014118): fibronectin 1 [K05717]
- ITGA2 (100031498): integrin subunit alpha 2 [K06481]
- ITGA2B (100023354): integrin subunit alpha 2b [K06476]
- ITGA3 (100022489): integrin subunit alpha 3 [K06482]
- ITGA6 (100018376): integrin subunit alpha 6 [K06485]
- ITGAV (100028127): integrin subunit alpha V [K06487]
- ITGB1 (100018342): integrin subunit beta 1 [K05719]
- PTK2 (100027188): protein tyrosine kinase 2 [K05725; EC 2.7.10.2]
- PIK3CA (100010412): phosphatidylinositol-4,5-bisphosphate 3-kinase catalytic subunit alpha [K00922; EC 2.7.1.153]
- PIK3CB (100017332): phosphatidylinositol-4,5-bisphosphate 3-kinase catalytic subunit beta [K00922; EC 2.7.1.153]
- PIK3CD (100024769): phosphatidylinositol-4,5-bisphosphate 3-kinase catalytic subunit delta [K00922; EC 2.7.1.153]
- PIK3R1 (100019317): phosphoinositide-3-kinase regulatory subunit 1 [K02649]
- PIK3R2 (100032726): phosphoinositide-3-kinase regulatory subunit 2 [K02649]
- PIK3R3 (100616957): phosphoinositide-3-kinase regulatory subunit 3 [K02649]
- PTEN (100013036): phosphatase and tensin homolog [K01110; EC 3.1.3.16, 3.1.3.48, 3.1.3.67]
- NKX3-1 (100020925): NK3 homeobox 1 [K09348]
- AKT2 (100014564): AKT serine/threonine kinase 2 [K04456; EC 2.7.11.1]
- AKT1 (100019947): AKT serine/threonine kinase 1 [K04456; EC 2.7.11.1]
- AKT3 (100027373): AKT serine/threonine kinase 3 [K04456; EC 2.7.11.1]
- CHUK (100027952): conserved helix-loop-helix ubiquitous kinase [K04467; EC 2.7.11.10]
- IKBKB (100033031): inhibitor of nuclear factor kappa [K07209; EC 2.7.11.10]
- IKBKG (100022918): inhibitor of nuclear factor kappa [K07210]
- NFKBIA (100011769): NFKB inhibitor alpha [K04734]
- NFKB1 (100014446): nuclear factor kappa [K02580]
- NFKB2 (100029209): nuclear factor kappa [K04469]
- RELA (100030053): RELA proto-oncogene, NF-kB subunit [K04735]
- PTGS2 (100024802): prostaglandin-endoperoxide synthase 2 [K11987; EC 1.14.99.1]
- NOS2 (100024271): nitric oxide synthase 2 [K13241; EC 1.14.13.39]
- BCL2 (100016570): BCL2, apoptosis regulator [K02161]
- BIRC2 (100010782): baculoviral IAP repeat-containing protein 2 [K16060]
- 100010741: baculoviral IAP repeat-containing protein 2-like [K16060]
- XIAP (100016651): X-linked inhibitor of apoptosis [K04725; EC 2.3.2.27]
- BIRC7 (100025295): baculoviral IAP repeat containing 7 [K16061]
- BCL2L1 (100010654): BCL2 like 1 [K04570]
- TRAF1 (100015491): TNF receptor associated factor 1 [K03172]
- TRAF2 (100017243): TNF receptor associated factor 2 [K03173; EC 2.3.2.27]
- TRAF3 (100017361): TNF receptor associated factor 3 [K03174]
- TRAF4 (100020121): TNF receptor associated factor 4 [K09848]
- TRAF5 (100022268): TNF receptor associated factor 5 [K09849]
- TRAF6 (100010055): TNF receptor associated factor 6 [K03175; EC 2.3.2.27]
- MTOR (100619675): mechanistic target of rapamycin [K07203; EC 2.7.11.1]
- RPS6KB2 (100014573): ribosomal protein S6 kinase B2 [K04688; EC 2.7.11.1]
- RPS6KB1 (100010269): ribosomal protein S6 kinase B1 [K04688; EC 2.7.11.1]
- 100011566: ribosomal protein S6 kinase beta-1-like [K04688; EC 2.7.11.1]
- BAD (100031246): BCL2 associated agonist of cell death [K02158]
- FOXO1 (100021587): forkhead box O1 [K07201]
- MDM2 (100021398): MDM2 proto-oncogene [K06643; EC 2.3.2.27]
- 103092862: E3 ubiquitin-protein ligase Mdm2-like [K06643; EC 2.3.2.27]
- TP53 (497248): tumor protein p53 [K04451]
- CDKN1B (100014923): cyclin dependent kinase inhibitor 1B [K06624]
- CDKN1A (100029103): cyclin dependent kinase inhibitor 1A [K06625]
- ABL1 (100619549): ABL proto-oncogene 1, non-receptor tyrosine kinase [K06619; EC 2.7.10.2]
- CRK (100012317): CRK proto-oncogene, adaptor protein [K04438]
- CRKL (100015312): CRK like proto-oncogene, adaptor protein [K04438]
- CBL (100031184): Cbl proto-oncogene [K04707; EC 2.3.2.27]
- STAT5A (100012174): signal transducer and activator of transcription 5A [K11223]
- STAT5B (100011470): signal transducer and activator of transcription 5B [K11224]
- PIM1 (100029407): Pim-1 proto-oncogene, serine/threonine kinase [K04702; EC 2.7.11.1]
- PIM2 (100019195): Pim-2 proto-oncogene, serine/threonine kinase [K08806; EC 2.7.11.1]
- KNG1 (103103071): kininogen 1 [K03898]
- EDN1 (100026601): endothelin 1 [K16366]
- BDKRB1 (100023962): bradykinin receptor B1 [K03915]
- BDKRB2 (100023990): bradykinin receptor B2 [K03916]
- EDNRA (100018535): endothelin receptor type [K04197]
- EDNRB (100013240): endothelin receptor type [K04198]
- GNAQ (100011605): G protein subunit alpha q [K04634]
- GNA11 (100009763): G protein subunit alpha 11 [K04635]
- PLCB4 (100033281): phospholipase [K05858; EC 3.1.4.11]
- PLCB1 (100031660): phospholipase [K05858; EC 3.1.4.11]
- PLCB2 (100031869): phospholipase [K05858; EC 3.1.4.11]

The pathway described above: Pathways in cancer - Monodelphis domestica (gray short-tailed opossum)
KEGG pathway mdo05200
Class: Human Diseases > Cancer: overview
